Organism: Homo sapiens

Predicted complexes listed under this subunit:
- [this subunit], SETD5 [hu.MAP]
- [this subunit], TTF2 [hu.MAP3]

Subunit: KSR1